Organism: Homo sapiens
Evidence: text mining, prediction, high-throughput screens or automatic expansion of pathway diagrams; not curated as such by hand

Text-mined or predicted regulation:
PRKCA (Protein kinase C alpha type) acts on [this gene product] [NetworKIN; PMID 17570479]
SGK1 (Serine/threonine-protein kinase Sgk1) acts on [this gene product] [NetworKIN; PMID 17570479]
Transcription factors without a cited paper, each regulates transcription of [this gene product]: BHLHE22 [ReMap, DoRothEA confidence D]; CTCF, EGR1 [PAZAR, DoRothEA confidence D]; SPI1 [ENCODE-proximal]

Target: TNNI2
Identifier: P48788
Protein name: Troponin I, fast skeletal muscle